One carbon pool by folate - Brasilonema sennae
KEGG pathway bsen00670
Organism: Brasilonema sennae (Prokaryotes > Bacteria > Cyanobacteriota > Brasilonema)
Derived from the reference map by orthology, which does not show that the pathway is active here.
Only part of this genome's gene assignments is listed here.
Class: Metabolism > Metabolism of cofactors and vitamins

Reactions
Tetrahydrofolate <=> 5,10-Methylenetetrahydrofolate. 5,10-Methylenetetrahydrofolate + Glycine + H2O <=> Tetrahydrofolate + L-Serine (R00945, EC 2.1.2.1). Catalysed by glycine hydroxymethyltransferase: glyA (DP114_03625).
5-Methyltetrahydrofolate <=> Tetrahydrofolate. 5-Methyltetrahydrofolate + L-Homocysteine <=> Tetrahydrofolate + L-Methionine (R00946, EC 2.1.1.13). Catalysed by 5-methyltetrahydrofolate--homocysteine methyltransferase: metH (DP114_31670).
Tetrahydrofolate <=> 5,10-Methylenetetrahydrofolate. [Protein]-S8-aminomethyldihydrolipoyllysine + Tetrahydrofolate <=> Dihydrolipoylprotein + 5,10-Methylenetetrahydrofolate + Ammonia (R04125, EC 2.1.2.10). Catalysed by glycine cleavage system T protein (aminomethyltransferase): gcvT (DP114_15150).
5,10-Methenyltetrahydrofolate => Folinic acid. Folinic acid <=> 5,10-Methenyltetrahydrofolate + H2O (R02300, EC 2.1.2.10). Catalysed by glycine cleavage system T protein (aminomethyltransferase): gcvT.
10-Formyltetrahydrofolate => Tetrahydrofolate. 10-Formyltetrahydrofolate + H2O <=> Formate + Tetrahydrofolate (R00944, EC 3.5.1.10). Catalysed by formyltetrahydrofolate deformylase: purU (DP114_20625).
10-Formyltetrahydrofolate <=> Tetrahydrofolate. 10-Formyltetrahydrofolate + 1-(5'-Phosphoribosyl)-5-amino-4-imidazolecarboxamide <=> Tetrahydrofolate + 1-(5'-Phosphoribosyl)-5-formamido-4-imidazolecarboxamide (R04560, EC 2.1.2.3). Catalysed by phosphoribosylaminoimidazolecarboxamide formyltransferase / IMP cyclohydrolase: purH (DP114_23845).

Other genes on the map
lpdA (DP114_27675): dihydrolipoyl dehydrogenase [K00382; EC 1.8.1.4]
gcvH (DP114_15145): glycine cleavage system H protein [K02437]
